Acyl-CoA synthetase pathway

Organism: Camelina sativa
Source: Plant Reactome R-CST-1119623

Inferred computationally, by protein orthology, from the curated rice pathway; names of forms and residue numbers follow that pathway's proteins.

Parent pathway: Fatty acid and lipid metabolism

Steps:

1. a fatty acid+coenzyme A+ATP->a fatty acyl CoA+diphosphate+AMP
a fatty acid + CoA-SH + ATP -> FACoA + PPi + AMP
Takes place in: cytosol
Enzyme or catalyst: Long-chain-fatty-acid--CoA ligase., long-chain fatty acid-CoA ligase activity (EC 6.2.1.3)
Where:
  a fatty acid = fatty acid
  CoA-SH = coenzyme A(4-)
  FACoA = fatty acyl-CoA(4-)
  Long-chain-fatty-acid--CoA ligase. = any of Homologues of Long-chain-fatty-acid--CoA ligase (LOC_OS12G07110.1), Homologues of Long-chain-fatty-acid--CoA ligase (LOC_OS05G25310.1)
  Homologues of Long-chain-fatty-acid--CoA ligase (LOC_OS12G07110.1) = any of LOC104751654, LOC104702542, LOC104713428
  Homologues of Long-chain-fatty-acid--CoA ligase (LOC_OS05G25310.1) = any of LOC104747121, LOC104766484, Csa01g031720

Participating genes (6): Csa01g031720, LOC104702542, LOC104713428, LOC104747121, LOC104751654, LOC104766484